Organism: Lolium perenne
Source: MapMan bin assignment (PLAZA 5.0)

Genes assigned to this bin (2):
- V3.Lp_chr2_0G23952
- V3.Lp_chr2_0G23974

MapMan bin: External stimuli response > pathogen > effector-triggered immunity (ETI) network > immunity suppressor protein (SOBER/TIPSY)
Identifier: 26.9.2.6
Parent bin: External stimuli response > pathogen > effector-triggered immunity (ETI) network
